Anaplerotic Reactions in Desulfurispirillum indicum S5
Subsystem of EMBL GEMs Desulfurispirillum indicum S5, a genome-scale metabolic model of Desulfurispirillum indicum S5. It holds 4 reactions and 5 genes.
The model file names no subsystems; reactions are grouped by the subsystem or pathway that their identifiers have in BiGG, VMH, KEGG or MetaCyc, so a group may be only a fragment of its pathway.

- L-Malate + Nicotinamide adenine dinucleotide phosphate -> CO2 + Nicotinamide adenine dinucleotide phosphate - reduced + Pyruvate in the cytosol. Malic enzyme (NADP) (EC 1.1.1.40), encoded by WP_013504950.1.
- H2O + Diphosphate -> H+ + 2 Phosphate in the cytosol. Inorganic diphosphatase (EC 3.6.1.1), encoded by WP_013506251.1 or WP_013506384.1 or WP_013506453.1.
- H2O + Inorganic triphosphate -> H+ + Phosphate + Diphosphate in the cytosol. Inorganic triphosphatase (EC 3.6.1.25), encoded by WP_013506384.1 or WP_013506453.1.
- ATP + Oxaloacetate -> ADP + CO2 + Phosphoenolpyruvate in the cytosol. Phosphoenolpyruvate carboxykinase (EC 4.1.1.49), encoded by WP_013505092.1.